AGORA2 Reyranella soli NBRC 108950: Arginine and proline metabolism
Organism: Reyranella soli NBRC 108950
22 reactions and 39 genes.

reaction | equation | compartment | EC | gene rule | PMID
trans-4-Hydroxy-L-proline 2-epimerase | trans-4-hydroxy-L-proline <-> cis-4-Hydroxy-D-proline | cytosol | 5.1.1.8 | Reyranella_soli_NBRC_108950__.RAST.CDS.4859 | -
5-Aminopentanoate:lipoate oxidoreductase (cyclizing) | 5-Aminopentanoate + Lipoate <-> dihydrolipoate + H+ + D-proline | cytosol | 1.4.1.12, 1.21.4.1 | Reyranella_soli_NBRC_108950__.RAST.CDS.7804 | -
5-deoxyadenosine nuclosidase | 5-Deoxyadenosine + H2O -> 5-deoxyribose + Adenine | cytosol | - | - | -
Trans-aconitate methyltransferase | trans-Aconitate + S-Adenosyl-L-methionine -> E-3-carboxy-2-pentenedioate 6-methyl ester + S-Adenosyl-L-homocysteine | cytosol | 2.1.1.144 | Reyranella_soli_NBRC_108950__.RAST.CDS.6314 | -
acetylornithine transaminase | N(2)-acetyl-L-ornithine + 2-Oxoglutarate <-> 2-acetamido-5-oxopentanoate + L-glutamate | cytosol | 2.6.1.11 | Reyranella_soli_NBRC_108950__.RAST.CDS.4424 | -
glutamate 5-kinase | ATP + L-glutamate -> ADP + L-Glutamate 5-phosphate | cytosol | 2.7.2.11 | Reyranella_soli_NBRC_108950__.RAST.CDS.6982 | -
Glutamate-5-semialdehyde dehydrogenase, reversible | L-Glutamate 5-phosphate + H+ + NADPH <-> L-Glutamate 5-semialdehyde + NADP+ + phosphate | cytosol | 1.2.1.41 | Reyranella_soli_NBRC_108950__.RAST.CDS.6983 | -
ornithine transacetylase | N(2)-acetyl-L-ornithine + L-glutamate <-> N-acetyl-L-glutamate(2-) + Ornithine | cytosol | 2.3.1.35 | Reyranella_soli_NBRC_108950__.RAST.CDS.6035 or Reyranella_soli_NBRC_108950__.RAST.CDS.7732 | -
acetylglutamate kinase | N-acetyl-L-glutamate(2-) + ATP -> N-acetyl-L-gamma-glutamyl phosphate(3-) + ADP | cytosol | 2.7.2.8 | Reyranella_soli_NBRC_108950__.RAST.CDS.5231 or Reyranella_soli_NBRC_108950__.RAST.CDS.4327 | -
ornithine cyclodeaminase | Ornithine -> Ammonium + L-proline | cytosol | 4.3.1.12 | Reyranella_soli_NBRC_108950__.RAST.CDS.7591 or Reyranella_soli_NBRC_108950__.RAST.CDS.5992 | -
L-ProlineNADP+ 5-oxidoreductase | NADP+ + L-proline <-> 1-Pyrroline-5-carboxylate + 2 H+ + NADPH | cytosol | 1.5.1.2 | Reyranella_soli_NBRC_108950__.RAST.CDS.5631 | -
L-ProlineNAD+ 5-Oxidoreductase | NAD+ + L-proline -> 1-Pyrroline-5-carboxylate + 2 H+ + NADH | cytosol | 1.5.1.2, 1.5.99.8 | Reyranella_soli_NBRC_108950__.RAST.CDS.5631 | -
Proline Dehydrogenase | FAD + L-proline -> 1-Pyrroline-5-carboxylate + FADH2 + H+ | cytosol | 1.5.-.-, 1.5.99.8 | Reyranella_soli_NBRC_108950__.RAST.CDS.2238 | -
allophanate hydrolase | Allophanate + H2O + 3 H+ -> 2 CO2 + 2 Ammonium | cytosol | 3.5.1.54 | Reyranella_soli_NBRC_108950__.RAST.CDS.4237 or (Reyranella_soli_NBRC_108950__.RAST.CDS.5030 and Reyranella_soli_NBRC_108950__.RAST.CDS.5029) | -
Arginine deiminase | L-arginine + H2O -> L-citrulline + Ammonium | cytosol | 3.5.3.6 | Reyranella_soli_NBRC_108950__.RAST.CDS.5545 | -
L-Erythro-4-Hydroxyglutamate:2-Oxoglutarate Aminotransferase | 2-Oxoglutarate + erythro-4-hydroxy-L-glutamate(1-) -> 4-hydroxy-2-oxoglutarate(2-) + L-glutamate | cytosol | 2.6.1.1 | Reyranella_soli_NBRC_108950__.RAST.CDS.504 or Reyranella_soli_NBRC_108950__.RAST.CDS.2023 or Reyranella_soli_NBRC_108950__.RAST.CDS.4953 or Reyranella_soli_NBRC_108950__.RAST.CDS.5393 or Reyranella_soli_NBRC_108950__.RAST.CDS.5170 or Reyranella_soli_NBRC_108950__.RAST.CDS.2592 or Reyranella_soli_NBRC_108950__.RAST.CDS.7392 or Reyranella_soli_NBRC_108950__.RAST.CDS.7551 or Reyranella_soli_NBRC_108950__.RAST.CDS.3340 or Reyranella_soli_NBRC_108950__.RAST.CDS.6183 or Reyranella_soli_NBRC_108950__.RAST.CDS.2874 | -
2-dehydro-3-deoxy-phosphogluconate aldolase | 4-hydroxy-2-oxoglutarate(2-) <-> glyoxylate + Pyruvate | cytosol | 4.1.2.14 | Reyranella_soli_NBRC_108950__.RAST.CDS.591 and Reyranella_soli_NBRC_108950__.RAST.CDS.591 | -
methylthioadenosine nucleosidase | 5-Methylthioadenosine + H2O -> 5-Methylthio-D-ribose + Adenine | cytosol | 3.2.2.16 | Reyranella_soli_NBRC_108950__.RAST.CDS.1332 and Reyranella_soli_NBRC_108950__.RAST.CDS.1332 | -
5-Methylthioadenosine Phosphorylase | 5-Methylthioadenosine + phosphate -> 5-Methylthio-5-deoxy-D-ribose 1-phosphate + Adenine | cytosol | 2.4.2.28 | Reyranella_soli_NBRC_108950__.RAST.CDS.3682 | -
5-Methylthioribose-1-Phosphate Isomerase | 5-Methylthio-5-deoxy-D-ribose 1-phosphate <-> 5-Methylthio-5-deoxy-D-ribulose 1-phosphate | cytosol | 5.3.1.23 | Reyranella_soli_NBRC_108950__.RAST.CDS.2838 | -
Proline dehydrogenase (trans-4-Hydroxy-L-proline) | trans-4-hydroxy-L-proline + FAD <-> L-1-Pyrroline-3-hydroxy-5-carboxylate + FADH2 + H+ | cytosol | 1.5.99.8 | Reyranella_soli_NBRC_108950__.RAST.CDS.2238 | -
urease | H2O + 2 H+ + Urea -> CO2 + 2 Ammonium | cytosol | 3.5.1.5 | (Reyranella_soli_NBRC_108950__.RAST.CDS.4158 and unknown gene and Reyranella_soli_NBRC_108950__.RAST.CDS.4159) or (Reyranella_soli_NBRC_108950__.RAST.CDS.4156 and Reyranella_soli_NBRC_108950__.RAST.CDS.4157 and Reyranella_soli_NBRC_108950__.RAST.CDS.4154 and Reyranella_soli_NBRC_108950__.RAST.CDS.4160) | -

Genes: Reyranella_soli_NBRC_108950__.RAST.CDS.4859, Reyranella_soli_NBRC_108950__.RAST.CDS.7804, Reyranella_soli_NBRC_108950__.RAST.CDS.5231, Reyranella_soli_NBRC_108950__.RAST.CDS.4327, Reyranella_soli_NBRC_108950__.RAST.CDS.6314, Reyranella_soli_NBRC_108950__.RAST.CDS.4424, Reyranella_soli_NBRC_108950__.RAST.CDS.4237, Reyranella_soli_NBRC_108950__.RAST.CDS.5030, Reyranella_soli_NBRC_108950__.RAST.CDS.5029, Reyranella_soli_NBRC_108950__.RAST.CDS.5545, Reyranella_soli_NBRC_108950__.RAST.CDS.591, Reyranella_soli_NBRC_108950__.RAST.CDS.504, Reyranella_soli_NBRC_108950__.RAST.CDS.2023, Reyranella_soli_NBRC_108950__.RAST.CDS.4953, Reyranella_soli_NBRC_108950__.RAST.CDS.5393, Reyranella_soli_NBRC_108950__.RAST.CDS.5170, Reyranella_soli_NBRC_108950__.RAST.CDS.2592, Reyranella_soli_NBRC_108950__.RAST.CDS.7392, Reyranella_soli_NBRC_108950__.RAST.CDS.7551, Reyranella_soli_NBRC_108950__.RAST.CDS.3340, Reyranella_soli_NBRC_108950__.RAST.CDS.6183, Reyranella_soli_NBRC_108950__.RAST.CDS.2874, Reyranella_soli_NBRC_108950__.RAST.CDS.6983, Reyranella_soli_NBRC_108950__.RAST.CDS.6982, Reyranella_soli_NBRC_108950__.RAST.CDS.1332, Reyranella_soli_NBRC_108950__.RAST.CDS.3682, Reyranella_soli_NBRC_108950__.RAST.CDS.2838, Reyranella_soli_NBRC_108950__.RAST.CDS.7591, Reyranella_soli_NBRC_108950__.RAST.CDS.5992, Reyranella_soli_NBRC_108950__.RAST.CDS.6035, Reyranella_soli_NBRC_108950__.RAST.CDS.7732, Reyranella_soli_NBRC_108950__.RAST.CDS.5631, Reyranella_soli_NBRC_108950__.RAST.CDS.2238, Reyranella_soli_NBRC_108950__.RAST.CDS.4158, Reyranella_soli_NBRC_108950__.RAST.CDS.4159, Reyranella_soli_NBRC_108950__.RAST.CDS.4156, Reyranella_soli_NBRC_108950__.RAST.CDS.4157, Reyranella_soli_NBRC_108950__.RAST.CDS.4154, Reyranella_soli_NBRC_108950__.RAST.CDS.4160